Minicystis-rosea (paromita98/RECONSTRUCTION-OF-GENOME-SCALE-METABOLIC-MODEL): L-phenylalanine biosynthesis II
Organism: Minicystis rosea
5 reactions and 2 genes.

reaction | equation | compartment | EC | gene rule | PMID
L-arogenate hydro-lyase (decarboxylating; L-phenylalanine-forming) | H+ + Pretyrosine -> CO2 + H2O + L-Phenylalanine | cytosol | 4.2.1.51 | - | -
Chorismate pyruvatemutase | Chorismate -> Prephenate | cytosol | 5.4.99.5 | - | -
prephenate hydro-lyase (decarboxylating; phenylpyruvate-forming) | H+ + Prephenate -> CO2 + H2O + Phenylpyruvate | cytosol | 4.2.1.51 | - | -
L-arogenate:2-oxoglutarate aminotransferase | Oxaloacetate + Pretyrosine <-> L-Aspartate + Prephenate | cytosol | 2.6.1.78 | NZ_CP016211_1_1309306_1310451 | -
L-arogenate:2-oxoglutarate aminotransferase | 2-Oxoglutarate + Pretyrosine <-> L-Glutamate + Prephenate | cytosol | 2.6.1.79 | NZ_CP016211_1_1309300_1310451 | -